Riboflavin biosynthesis in Streptantibioticus cattleyicolor NRRL 8057 = DSM 46488

Class: Cofactor biosynthesis. Proteins placed by automatic annotation (unreviewed entries).

Sub-pathway: 2-hydroxy-3-oxobutyl phosphate from D-ribulose 5-phosphate
Step 1 of 1: 3,4-dihydroxy-2-butanone-4-phosphate synthase (EC 4.1.99.12); GTP cyclohydrolase II (EC 3.5.4.25). Genes: ribBA (SCATT_53720, F8K516)
  D-ribulose 5-phosphate = (2S)-2-hydroxy-3-oxobutyl phosphate + formate + H(+) [RHEA:18457]
  GTP + 4 H2O = 2,5-diamino-6-hydroxy-4-(5-phosphoribosylamino)-pyrimidine + formate + 2 phosphate + 3 H(+) [RHEA:23704]

Sub-pathway: 5-amino-6-(D-ribitylamino)uracil from GTP
Step 2 of 4: diaminohydroxyphosphoribosylaminopyrimidine deaminase (EC 3.5.4.26); 5-amino-6-(5-phosphoribosylamino)uracil reductase (EC 1.1.1.193). Genes: SCATT_53690 (F8K513)
  2,5-diamino-6-hydroxy-4-(5-phosphoribosylamino)-pyrimidine + H2O + H(+) = 5-amino-6-(5-phospho-D-ribosylamino)uracil + NH4(+) [RHEA:21868]
  5-amino-6-(5-phospho-D-ribitylamino)uracil + NADP(+) = 5-amino-6-(5-phospho-D-ribosylamino)uracil + NADPH + H(+) [RHEA:17845]

Sub-pathway: riboflavin from 2-hydroxy-3-oxobutyl phosphate and 5-amino-6-(D-ribitylamino)uracil
Step 1 of 2: 6,7-dimethyl-8-ribityllumazine synthase (EC 2.5.1.78). Genes: ribH (SCATT_53730, F8JPH5)
  (2S)-2-hydroxy-3-oxobutyl phosphate + 5-amino-6-(D-ribitylamino)uracil = 6,7-dimethyl-8-(1-D-ribityl)lumazine + phosphate + 2 H2O + H(+) [RHEA:26152]
